Glyoxylate and dicarboxylate metabolism in Saccharomyces cerevisiae S288C
Subsystem of PanModel (Yeast-Species-GEMs, pan), a genome-scale metabolic model of Saccharomyces cerevisiae S288C. It holds 33 reactions and 25 genes.

reaction | equation | compartment | EC | gene rule | PMID
r_0103: acetyl-CoA C-acetyltransferase | 2 acetyl-CoA ⇌ acetoacetyl-CoA + CoA | cytoplasm | 2.3.1.9 | ERG10 | -
r_0256: catalase | 2 hydrogen peroxide → 2 H2O + oxygen | peroxisome | 1.11.1.6 | CTA1 | -
r_0303: citrate to cis-aconitate(3-), cytoplasmic | citrate ⇌ cis-aconitate + H2O | cytoplasm | 4.2.1.3 | ACO2 | -
r_2305: cis-aconitate(3-) to isocitrate | cis-aconitate + H2O ⇌ isocitrate | cytoplasm | 4.2.1.3 | ACO2 | -
r_0662: isocitrate lyase | isocitrate → glyoxylate + succinate | cytoplasm | 4.1.3.1, 4.1.3.30 | ICL1 | -
r_0156: alanine glyoxylate aminotransferase | glyoxylate + L-alanine → L-glycine + pyruvate | cytoplasm | 2.6.1.44 | AGX1 | -
r_0502: glycine hydroxymethyltransferase | L-serine + THF ⇌ 5,10-methylenetetrahydrofolate + H2O + L-glycine | cytoplasm | 2.1.2.1 | SHM1 | -
r_0716: malate synthase | acetyl-CoA + glyoxylate + H2O → (S)-malate + CoA + H+ | cytoplasm | 2.3.3.9 | MLS1 | -
r_0714: malate dehydrogenase, cytoplasmic | (S)-malate + NAD ⇌ H+ + NADH + oxaloacetate | cytoplasm | 1.1.1.37 | MDH2 | -
r_0476: glutamine synthetase | ammonium + ATP + L-glutamate → ADP + H+ + L-glutamine + phosphate | cytoplasm | 6.3.1.2 | GLN1 | -
r_0503: glycine hydroxymethyltransferase | L-serine + THF ⇌ 5,10-methylenetetrahydrofolate + H2O + L-glycine | mitochondrion | 2.1.2.1 | SHM1 | -
r_0501: glycine cleavage system | L-glycine + NAD + THF → 5,10-methylenetetrahydrofolate + ammonium + CO2 + NADH | mitochondrion | 1.4.4.2, 1.8.1.4, 2.1.2.10 | GCV3 and GCV1 and LPD1 and GCV2 | -
r_0504: glycine-cleavage complex (lipoamide) | H+ + L-glycine + lipoamide → CO2 + S(8)-aminomethyldihydrolipoamide | mitochondrion | 1.4.4.2, 1.8.1.4, 2.1.2.10 | GCV3 and GCV1 and LPD1 and GCV2 | -
r_0509: glycine-cleavage system (lipoamide) | S(8)-aminomethyldihydrolipoamide + THF → 5,10-methylenetetrahydrofolate + ammonium + dihydrolipoamide | mitochondrion | 1.4.4.2, 1.8.1.4, 2.1.2.10 | GCV3 and GCV1 and LPD1 and GCV2 | -
r_0505: glycine-cleavage complex (lipoamide) | dihydrolipoamide + NAD → H+ + lipoamide + NADH | mitochondrion | 1.2.4.2, 1.4.4.2, 1.8.1.4, 2.1.2.10, 2.3.1.61 | (GCV3 and GCV1 and LPD1 and GCV2) or (KGD2 and LPD1 and KGD1) | -
r_0832: oxoglutarate dehydrogenase (lipoamide) | 2-oxoglutarate + H+ + lipoamide → CO2 + S(8)-succinyldihydrolipoamide | mitochondrion | 1.2.4.2, 1.8.1.4, 2.3.1.61 | KGD2 and LPD1 and KGD1 | -
r_0831: oxoglutarate dehydrogenase (dihydrolipoamide S-succinyltransferase) | CoA + S(8)-succinyldihydrolipoamide → dihydrolipoamide + succinyl-CoA | mitochondrion | 1.2.4.2, 1.8.1.4, 2.3.1.61 | KGD2 and LPD1 and KGD1 | -
r_0506: glycine-cleavage complex (lipoylprotein) | H+ + L-glycine + lipoylprotein → CO2 + S(8)-aminomethyldihydrolipoylprotein | mitochondrion | 1.4.4.2, 1.8.1.4, 2.1.2.10 | GCV3 and GCV1 and LPD1 and GCV2 | -
r_0507: glycine-cleavage complex (lipoylprotein) | S(8)-aminomethyldihydrolipoylprotein + THF → 5,10-methylenetetrahydrofolate + ammonium + dihydrolipoylprotein | mitochondrion | 1.4.4.2, 1.8.1.4, 2.1.2.10 | GCV3 and GCV1 and LPD1 and GCV2 | -
r_0508: glycine-cleavage complex (lipoylprotein) | dihydrolipoylprotein + NAD → H+ + lipoylprotein + NADH | mitochondrion | 1.4.4.2, 1.8.1.4, 2.1.2.10 | GCV3 and GCV1 and LPD1 and GCV2 | -
r_0713: malate dehydrogenase | (S)-malate + NAD ⇌ H+ + NADH + oxaloacetate | mitochondrion | 1.1.1.37 | MDH1 | -
r_0028: 2-methylcitrate synthase | H2O + oxaloacetate + propionyl-CoA → 2-methylcitrate + CoA + H+ | mitochondrion | 2.3.3.1 | CIT3 | -
r_0300: citrate synthase | acetyl-CoA + H2O + oxaloacetate → citrate + CoA + H+ | mitochondrion | 2.3.3.1 | CIT1 or CIT3 | -
r_0302: citrate to cis-aconitate(3-) | citrate ⇌ cis-aconitate + H2O | mitochondrion | 4.2.1.3 | ACO2 | -
r_0280: cis-aconitate(3-) to isocitrate | cis-aconitate + H2O ⇌ isocitrate | mitochondrion | 4.2.1.3 | ACO2 | -
r_0717: malate synthase | acetyl-CoA + glyoxylate + H2O → (S)-malate + CoA + H+ | peroxisome | 2.3.3.9 | MLS1 | -
r_0715: malate dehydrogenase, peroxisomal | (S)-malate + NAD ⇌ H+ + NADH + oxaloacetate | peroxisome | 1.1.1.37 | MDH3 | -
r_0301: citrate synthase, peroxisomal | acetyl-CoA + H2O + oxaloacetate → citrate + CoA + H+ | peroxisome | 2.3.3.16 | CIT1 | -
r_0734: methylisocitrate lyase | (2S,3R)-3-hydroxybutane-1,2,3-tricarboxylic acid → pyruvate + succinate | mitochondrion | 4.1.3.30 | ICL2 | -
r_0961: pyruvate dehydrogenase | CoA + NAD + pyruvate → acetyl-CoA + CO2 + NADH | mitochondrion | 1.2.4.1, 1.8.1.4, 2.3.1.12 | PDB1 and PDA1 and LPD1 and PDX1 and LAT1 | -
r_0104: acetyl-CoA C-acetyltransferase | 2 acetyl-CoA ⇌ acetoacetyl-CoA + CoA | mitochondrion | 2.3.1.9 | ERG10 | -
r_0762: N-formyl-L-kynurenine amidohydrolase | H2O + N-formyl-L-kynurenine → formate + H+ + L-kynurenine | cytoplasm | 3.5.1.9 | BNA7 | -
r_1030: tetrahydrofolate aminomethyltransferase | 5,10-methenyl-THF + H2O → 5-formyltetrahydrofolic acid + H+ | mitochondrion | 1.4.4.2, 1.8.1.4, 2.1.2.10 | GCV3 and GCV1 and LPD1 and GCV2 | -